Phosphatidylinositol signaling system - Danaus plexippus (monarch butterfly)
KEGG pathway dpl04070
Organism: Danaus plexippus (monarch butterfly) (Eukaryotes > Animals > Insects > Lepidoptera)
Genes are placed on KEGG's reference pathway by orthology. The organism may not use every step.
Class: Environmental Information Processing > Signal transduction

[Reactions]
  1D-myo-Inositol 3-phosphate => myo-Inositol. 1D-myo-Inositol 3-phosphate + H2O <=> myo-Inositol + Orthophosphate (R01187, EC 3.1.3.25). Catalysed by myo-inositol-1(or 4)-monophosphatase: KGM_215056.
  myo-Inositol + CDP-diacylglycerol => 1-Phosphatidyl-D-myo-inositol. CDP-diacylglycerol + myo-Inositol <=> CMP + 1-Phosphatidyl-D-myo-inositol (R01802, EC 2.7.8.11). Catalysed by CDP-diacylglycerol--inositol 3-phosphatidyltransferase: KGM_201781.
  1-Phosphatidyl-D-myo-inositol => 1,2-Diacyl-sn-glycerol + Inositol 1-phosphate. 1-Phosphatidyl-D-myo-inositol + H2O <=> Inositol 1-phosphate + 1,2-Diacyl-sn-glycerol (R03332, EC 3.1.4.11). Catalysed by phosphatidylinositol phospholipase C, gamma-1: KGM_207160; phosphatidylinositol phospholipase C, beta: KGM_212588.
  Inositol 1-phosphate => myo-Inositol. Inositol 1-phosphate + H2O <=> myo-Inositol + Orthophosphate (R01185, EC 3.1.3.25). Catalysed by myo-inositol-1(or 4)-monophosphatase: KGM_215056.
  1,2-Diacyl-sn-glycerol => Phosphatidate. ATP + 1,2-Diacyl-sn-glycerol <=> ADP + Phosphatidate (R02240, EC 2.7.1.107). Catalysed by diacylglycerol kinase (ATP): KGM_201826A, KGM_201826B, KGM_204109, KGM_204336, KGM_207466B.
  Phosphatidate => CDP-diacylglycerol. CTP + Phosphatidate <=> Diphosphate + CDP-diacylglycerol (R01799, EC 2.7.7.41). Catalysed by phosphatidate cytidylyltransferase: KGM_210056.
  1-Phosphatidyl-D-myo-inositol => 1-Phosphatidyl-1D-myo-inositol 4-phosphate. ATP + 1-Phosphatidyl-D-myo-inositol <=> ADP + 1-Phosphatidyl-1D-myo-inositol 4-phosphate (R03361, EC 2.7.1.67). Catalysed by phosphatidylinositol 4-kinase A: KGM_207018; phosphatidylinositol 4-kinase B: KGM_208978.
  1-Phosphatidyl-1D-myo-inositol 4-phosphate => 1-Phosphatidyl-D-myo-inositol 4,5-bisphosphate. ATP + 1-Phosphatidyl-1D-myo-inositol 4-phosphate <=> ADP + 1-Phosphatidyl-D-myo-inositol 4,5-bisphosphate (R03469, EC 2.7.1.68). Catalysed by 1-phosphatidylinositol-4-phosphate 5-kinase: KGM_203637.
  1-Phosphatidyl-D-myo-inositol 4,5-bisphosphate => D-myo-Inositol 1,4,5-trisphosphate + 1,2-Diacyl-sn-glycerol. 1-Phosphatidyl-D-myo-inositol 4,5-bisphosphate + H2O <=> D-myo-Inositol 1,4,5-trisphosphate + 1,2-Diacyl-sn-glycerol (R03435, EC 3.1.4.11). Catalysed by phosphatidylinositol phospholipase C, gamma-1: KGM_207160; phosphatidylinositol phospholipase C, beta: KGM_212588.
  D-myo-Inositol 1,4,5-trisphosphate => 1D-myo-Inositol 1,4-bisphosphate. D-myo-Inositol 1,4,5-trisphosphate + H2O <=> 1D-myo-Inositol 1,4-bisphosphate + Orthophosphate (R03394, EC 3.1.3.56). Catalysed by inositol polyphosphate 5-phosphatase INPP5A: KGM_210258.
  1D-myo-Inositol 1,4-bisphosphate => myo-Inositol 4-phosphate. 1D-myo-Inositol 1,3,4-trisphosphate + H2O <=> D-myo-Inositol 3,4-bisphosphate + Orthophosphate (R03427, EC 3.1.3.57). Catalysed by inositol polyphosphate 1-phosphatase: KGM_211277.
  myo-Inositol 4-phosphate => myo-Inositol. myo-Inositol 4-phosphate + H2O <=> myo-Inositol + Orthophosphate (R01186, EC 3.1.3.25). Catalysed by myo-inositol-1(or 4)-monophosphatase: KGM_215056.
  D-myo-Inositol 1,4,5-trisphosphate => 1D-myo-Inositol 1,3,4,5-tetrakisphosphate. ATP + D-myo-Inositol 1,4,5-trisphosphate <=> ADP + 1D-myo-Inositol 1,3,4,5-tetrakisphosphate (R03433, EC 2.7.1.127). Catalysed by 1D-myo-inositol-triphosphate 3-kinase: KGM_208514, KGM_213804.
  1D-myo-Inositol 1,3,4,5-tetrakisphosphate => 1D-myo-Inositol 1,3,4-trisphosphate. 1D-myo-Inositol 1,3,4,5-tetrakisphosphate + H2O <=> 1D-myo-Inositol 1,3,4-trisphosphate + Orthophosphate (R03430, EC 3.1.3.56). Catalysed by inositol polyphosphate 5-phosphatase INPP5A: KGM_210258.
  1D-myo-Inositol 1,3,4-trisphosphate => D-myo-Inositol 3,4-bisphosphate. 1D-myo-Inositol 1,4-bisphosphate + H2O <=> myo-Inositol 4-phosphate + Orthophosphate (R03393, EC 3.1.3.57). Catalysed by inositol polyphosphate 1-phosphatase: KGM_211277.
  1D-myo-Inositol 1,3,4-trisphosphate => 1D-myo-Inositol 1,3,4,6-tetrakisphosphate. ATP + 1D-myo-Inositol 1,3,4-trisphosphate <=> ADP + 1D-myo-Inositol 1,3,4,6-tetrakisphosphate (R03429, EC 2.7.1.159). Catalysed by inositol-1,3,4-trisphosphate 5/6-kinase / inositol-tetrakisphosphate 1-kinase: KGM_207895.
  1D-myo-Inositol 1,3,4,6-tetrakisphosphate => 1D-myo-Inositol 1,3,4,5,6-pentakisphosphate. ATP + 1D-myo-Inositol 1,3,4,6-tetrakisphosphate <=> ADP + 1D-myo-Inositol 1,3,4,5,6-pentakisphosphate (R03478, EC 2.7.1.140). Catalysed by inositol-polyphosphate multikinase: KGM_213172.
  1-Diphosinositol pentakisphosphate => 1D-myo-Inositol 1,5-bis(diphosphate) 2,3,4,6-tetrakisphosphate. ATP + 1-Diphosinositol pentakisphosphate <=> ADP + 1D-myo-Inositol 1,5-bis(diphosphate) 2,3,4,6-tetrakisphosphate (R10548, EC 2.7.4.21). Catalysed by inositol-hexakisphosphate 5-kinase: KGM_207730.
  Phytic acid => 5-PP-InsP5. ATP + Phytic acid <=> ADP + 5-PP-InsP5 (R09087, EC 2.7.4.21). Catalysed by inositol-hexakisphosphate 5-kinase: KGM_207730.
  1D-myo-Inositol 1,3,4,5-tetrakisphosphate => 1D-myo-Inositol 1,3,4,5,6-pentakisphosphate. ATP + 1D-myo-Inositol 1,3,4,5-tetrakisphosphate <=> ADP + 1D-myo-Inositol 1,3,4,5,6-pentakisphosphate (R10953, EC 2.7.1.151). Catalysed by inositol-polyphosphate multikinase: KGM_213172.
  D-myo-Inositol 1,4,5-trisphosphate => 1D-myo-Inositol 1,4,5,6-tetrakisphosphate. ATP + D-myo-Inositol 1,4,5-trisphosphate <=> ADP + 1D-myo-Inositol 1,4,5,6-tetrakisphosphate (R05800, EC 2.7.1.151). Catalysed by inositol-polyphosphate multikinase: KGM_213172.
  1D-myo-Inositol 1,4,5,6-tetrakisphosphate => 1D-myo-Inositol 1,3,4,5,6-pentakisphosphate. ATP + 1D-myo-Inositol 1,4,5,6-tetrakisphosphate <=> ADP + 1D-myo-Inositol 1,3,4,5,6-pentakisphosphate (R05801, EC 2.7.1.151). Catalysed by inositol-polyphosphate multikinase: KGM_213172.
  1-Phosphatidyl-D-myo-inositol 4,5-bisphosphate => 1-Phosphatidyl-1D-myo-inositol 4-phosphate. 1-Phosphatidyl-D-myo-inositol 4,5-bisphosphate + H2O <=> 1-Phosphatidyl-1D-myo-inositol 4-phosphate + Orthophosphate (R04404, EC 3.1.3.36). Catalysed by inositol polyphosphate 5-phosphatase INPP5B/F: KGM_201865; inositol polyphosphate 5-phosphatase INPP5E: KGM_203621; synaptojanin: KGM_208501.
  1-Phosphatidyl-1D-myo-inositol 4-phosphate => 1-Phosphatidyl-1D-myo-inositol 3,4-bisphosphate. ATP + 1-Phosphatidyl-1D-myo-inositol 4-phosphate <=> ADP + 1-Phosphatidyl-1D-myo-inositol 3,4-bisphosphate (R05795, EC 2.7.1.154). Catalysed by phosphatidylinositol-4-phosphate 3-kinase: KGM_205166; phosphoinositide-3-kinase regulatory subunit alpha/beta/delta: KGM_201991.
  1-Phosphatidyl-1D-myo-inositol 3-phosphate => 1-Phosphatidyl-D-myo-inositol. 1-Phosphatidyl-1D-myo-inositol 3-phosphate + H2O <=> 1-Phosphatidyl-D-myo-inositol + Orthophosphate (R03363, EC 3.1.3.67). Catalysed by phosphatidylinositol-3,4,5-trisphosphate 3-phosphatase and dual-specificity protein phosphatase PTEN: KGM_201001.
  1-Phosphatidyl-D-myo-inositol => 1-Phosphatidyl-1D-myo-inositol 3-phosphate. ATP + 1-Phosphatidyl-D-myo-inositol <=> ADP + 1-Phosphatidyl-1D-myo-inositol 3-phosphate (R03362, EC 2.7.1.137, 2.7.1.154). Catalysed by phosphatidylinositol 3-kinase: KGM_201093; phosphatidylinositol-4-phosphate 3-kinase: KGM_205166; phosphoinositide-3-kinase regulatory subunit alpha/beta/delta: KGM_201991.
  1-Phosphatidyl-1D-myo-inositol 3-phosphate => 1-Phosphatidyl-1D-myo-inositol 3,5-bisphosphate. ATP + 1-Phosphatidyl-1D-myo-inositol 3-phosphate <=> ADP + 1-Phosphatidyl-1D-myo-inositol 3,5-bisphosphate (R05802, EC 2.7.1.150). Catalysed by 1-phosphatidylinositol-3-phosphate 5-kinase: KGM_210385.
  1-Phosphatidyl-1D-myo-inositol 3,5-bisphosphate => 1-Phosphatidyl-1D-myo-inositol 5-phosphate. 1-Phosphatidyl-1D-myo-inositol 3,5-bisphosphate + H2O <=> 1-Phosphatidyl-1D-myo-inositol 5-phosphate + Orthophosphate (R10928, EC 3.1.3.95). Catalysed by myotubularin-related protein 3/4: KGM_212740; myotubularin-related protein 6/7/8: KGM_216123.
  1-Phosphatidyl-1D-myo-inositol 5-phosphate => 1-Phosphatidyl-D-myo-inositol 4,5-bisphosphate. ATP + 1-Phosphatidyl-1D-myo-inositol 5-phosphate <=> ADP + 1-Phosphatidyl-D-myo-inositol 4,5-bisphosphate (R05803, EC 2.7.1.149). Catalysed by 1-phosphatidylinositol-5-phosphate 4-kinase: KGM_201073.
  1-Phosphatidyl-D-myo-inositol 4,5-bisphosphate => Phosphatidylinositol-3,4,5-trisphosphate. ATP + 1-Phosphatidyl-D-myo-inositol 4,5-bisphosphate <=> ADP + Phosphatidylinositol-3,4,5-trisphosphate (R04545, EC 2.7.1.153). Catalysed by phosphatidylinositol-4,5-bisphosphate 3-kinase catalytic subunit alpha/beta/delta: KGM_200172; phosphoinositide-3-kinase regulatory subunit alpha/beta/delta: KGM_201991.
  Phosphatidylinositol-3,4,5-trisphosphate => 1-Phosphatidyl-D-myo-inositol 4,5-bisphosphate. Phosphatidylinositol-3,4,5-trisphosphate + H2O <=> 1-Phosphatidyl-D-myo-inositol 4,5-bisphosphate + Orthophosphate (R04513, EC 3.1.3.67). Catalysed by phosphatidylinositol-3,4,5-trisphosphate 3-phosphatase and dual-specificity protein phosphatase PTEN: KGM_201001.
  1-Phosphatidyl-D-myo-inositol 4,5-bisphosphate => 1-Phosphatidyl-1D-myo-inositol 5-phosphate. 1-Phosphatidyl-D-myo-inositol 4,5-bisphosphate + H2O <=> 1-Phosphatidyl-1D-myo-inositol 5-phosphate + Orthophosphate (R08981, EC 3.1.3.78). Catalysed by phosphatidylinositol-4,5-bisphosphate 4-phosphatase: KGM_213618, KGM_213619.
  Phosphatidylinositol-3,4,5-trisphosphate => 1-Phosphatidyl-1D-myo-inositol 3,4-bisphosphate. Phosphatidylinositol-3,4,5-trisphosphate + H2O <=> 1-Phosphatidyl-1D-myo-inositol 3,4-bisphosphate + Orthophosphate (R09827, EC 3.1.3.36). Catalysed by inositol polyphosphate 5-phosphatase INPP5B/F: KGM_201865; inositol polyphosphate 5-phosphatase INPP5E: KGM_203621; synaptojanin: KGM_208501.
  1-Phosphatidyl-1D-myo-inositol 4-phosphate => 1,2-Diacyl-sn-glycerol + 1D-myo-Inositol 1,4-bisphosphate. 1-Phosphatidyl-1D-myo-inositol 4-phosphate + H2O <=> 1D-myo-Inositol 1,4-bisphosphate + 1,2-Diacyl-sn-glycerol (R10952, EC 3.1.4.11). Catalysed by phosphatidylinositol phospholipase C, gamma-1: KGM_207160; phosphatidylinositol phospholipase C, beta: KGM_212588.
  1-Phosphatidyl-1D-myo-inositol 4-phosphate => 1-Phosphatidyl-D-myo-inositol. 1-Phosphatidyl-1D-myo-inositol 4-phosphate + H2O <=> 1-Phosphatidyl-D-myo-inositol + Orthophosphate (R11680, EC 3.1.3.-). Catalysed by phosphatidylinositol 4-phosphatase: KGM_216162; phosphatidylinositol 4-phosphatase: KGM_210020.
  1-Phosphatidyl-D-myo-inositol => 1-Phosphatidyl-1D-myo-inositol 5-phosphate. ATP + 1-Phosphatidyl-D-myo-inositol <=> ADP + 1-Phosphatidyl-1D-myo-inositol 5-phosphate (R10951, EC 2.7.1.150). Catalysed by 1-phosphatidylinositol-3-phosphate 5-kinase: KGM_210385.

[Other genes on the map]
  KGM_210374: putative bisphosphate nucleotidase [K15759; EC 3.1.3.7]
  KGM_214491B: Inositol 1,4,5-trisphosphate receptor [K04958]
  KGM_206317: kinase C1 [K02677; EC 2.7.11.13]
  KGM_200816B: calmodulin like protein [K02183]
  KGM_204920: calmodulin [K02183]
  KGM_206469B: hypothetical protein [K02183]
  KGM_209197: calmodulin like protein [K02183]
  KGM_209199: calmodulin B [K02183]
